Methane metabolism in Kluyveromyces marxianus
Subsystem of kma (Kluyveromyces_marxianus-GEM), a genome-scale metabolic model of Kluyveromyces marxianus. It holds 7 reactions and 11 genes.

1. R00602 C3 (Methanol+Hydrogenperoxide=>Formaldehyde+2H2O) (01252)
   hydrogen peroxide + methanol -> formaldehyde + 2 H2O  (cytoplasm)
   Genes: CTA1_KLMA_60401 or CTT1_KLMA_50419

2. R01068 C3 (Glyceronephosphate+D-Glyceraldehyde3-phosphate<=>D-Fructose1,6-bisphosphate) (00262)
   D-glyceraldehyde 3-phosphate + dihydroxyacetone phosphate <-> D-fructose 1,6-bisphosphate  (cytoplasm)
   Genes: FBA1_KLMA_40388

3. R00762 C3 (D-Fructose1,6-bisphosphate+H2O=>D-Fructose6-phosphate+Orthophosphate) (00545)
   D-fructose 1,6-bisphosphate + H2O -> D-fructose 6-phosphate + phosphate  (cytoplasm)
   Genes: FBP1_KLMA_60452

4. R05623 C3 (Trimethylamine+NADPH+H++Oxygen<=>TrimethylamineN-oxide+NADP++H2O) (00800)
   H+ + NADPH + oxygen + trimethylamine <-> H2O + NADP(+) + trimethylamine N-oxide  (cytoplasm)
   Genes: FMO1_KLMA_10464 or YUC8_KLMA_20781 or fmo1_KLMA_30019 or fmo1_KLMA_40153

5. R06983 C3 (S-(Hydroxymethyl)glutathione+NAD+<=>S-Formylglutathione+NADH+H+) (00826)
   NAD + S-(hydroxymethyl)glutathione <-> H+ + NADH + S-formylglutathione  (cytoplasm)
   Genes: SFA1_KLMA_50315 or adh_KLMA_40624

6. R00527 C3 (S-Formylglutathione+H2O=>Formate+Glutathione) (01738)
   H2O + S-formylglutathione -> formate + glutathione  (cytoplasm)
   Genes: KLMA_50082

7. R06983 C4 (S-(Hydroxymethyl)glutathione+NAD+<=>S-Formylglutathione+NADH+H+) (00819)
   NAD + S-(hydroxymethyl)glutathione <-> H+ + NADH + S-formylglutathione  (mitochondrion)
   Genes: SFA1_KLMA_50315 or adh_KLMA_40624